glutaminyl-tRNAgln biosynthesis via transamidation

Organism: Camellia sinensis
Source: TeaCyc enzyme list, placed on PMN pathways by enzyme name (computationally predicted pathway/genome database)

Identifier: PWY-5921
Pathway class: Aminoacyl-tRNA Charging
Linked pathways: L-glutamate -> L-glutamate Biosynthesis
Evidence in the reference record: computational

Summary (from the reference record of this pathway):
The production of glutaminyl-tRNA-gln can occur in two different ways. In Gram-negative bacteria and in the cytosol of eukaryotic cells, there are separate tRNA synthetases for charging tRNAgln with L-glutamine and tRNAGlu with L-glutamate (see tRNA charging). However, Gram-positive bacteria (such as Bacillus subtilis), archaea and the chloroplasts and mitochondria of eukaryotic cells lack a synthetase for charging tRNAgln with L-glutamine (although in some protists and fungi, it is imported from the cytosol into mitochondria). This results in a misacylation of tRNAgln with L-glutamate by a nondiscriminating glutamyl-tRNAGlx synthetase. A second enzyme, glutamyl-tRNAGln amidotransferase, is used to transamidate the misacylated glutamyl-tRNA(gln) to glutaminyl-tRNA-gln. In [PMID 9342321] and in [PMID 18441100]). Other tRNA-dependent amino acid transformations have been reported for asparaginyl-tRNA, selenocysteinyl-tRNA and formylmethionyl-tRNA (reviewed in [PMID 9048478]).

Reaction steps:
1. a tRNAGln + L-glutamate + ATP => an L-glutamyl-[tRNAGln] + AMP + diphosphate (EC 6.1.1.24; RXN-9386)
   no enzyme is linked to this step in the database
2. ATP + an L-glutamyl-[tRNAGln] => a 5-phosphooxy-L-glutamyl-[tRNAGln] + ADP (RXN-20082)
   no enzyme is linked to this step in the database
3. L-glutamine + H2O => L-glutamate + ammonia + H+ (EC 3.5.1.38, 3.5.1.2; GLUTAMIN-RXN)
   enzyme: glutaminase, encoded by CSS0039600
4. a 5-phosphooxy-L-glutamyl-[tRNAGln] + ammonium => an L-glutaminyl-[tRNAGln] + phosphate + H+ (RXN-20083)
   no enzyme is linked to this step in the database
   follows step 2

Genes (1): CSS0039600
